Organism: Poseidonibacter parvus LPB0137, genome GCF_001956695.1 (Campylobacterota); 4 of 11 orthologous groups of one pathway present.

- SsnA, Cytosine deaminase (COG0402; EC 3.5.4.1): LPB137_RS03265 (WP_076084338.1, 407 aa)
  cytosine + H2O + H(+) = uracil + NH4(+)
- Upp, Uracil phosphoribosyltransferase (COG0035; EC 2.4.2.9): LPB137_RS09625 (WP_076087479.1, 206 aa)
  UMP + diphosphate = 5-phospho-alpha-D-ribose 1-diphosphate + uracil
- NrdB, Ribonucleotide reductase beta subunit (COG0208; EC 1.17.4.1): LPB137_RS00065 (WP_076082677.1, 339 aa)
  a 2'-deoxyribonucleoside 5'-diphosphate + [thioredoxin]-disulfide + H2O = a ribonucleoside 5'-diphosphate + [thioredoxin]-dithiol
- NrdA, Ribonucleotide reductase alpha subunit (COG0209; EC 1.17.4.1): LPB137_RS00060 (WP_076082675.1, 794 aa)
  a 2'-deoxyribonucleoside 5'-diphosphate + [thioredoxin]-disulfide + H2O = a ribonucleoside 5'-diphosphate + [thioredoxin]-dithiol
Not found in this genome: Cdd (COG0295), PyrR (COG2065), Udk (COG0572), DeoA (COG0213), Tdk (COG1435), Udp (COG2820), URH1 (COG1957)

Pathway or system: Pyrimidine salvage.
